Succinyl-CoA degradation in Eudromia elegans

Class: Ketone metabolism. Proteins placed by automatic annotation (unreviewed entries).

Sub-pathway: acetoacetyl-CoA from succinyl-CoA
Step 1 of 1: 3-oxoacid CoA-transferase (EC 2.8.3.5). Genes: Oxct1 (EUDELE_R04267, A0A7K7UTC6)
  a 3-oxo acid + succinyl-CoA = a 3-oxoacyl-CoA + succinate [RHEA:24564]
  acetoacetate + succinyl-CoA = acetoacetyl-CoA + succinate [RHEA:25480]
